Amino acid metabolism > glutamate group amino acid biosynthesis > glutamate-derived amino acids
Arabidopsis thaliana, MapMan bin assignment (MapMan store resource 532)

Identifier: 4.1.1
Parent bin: Amino acid metabolism > glutamate group amino acid biosynthesis
Child terms with annotated genes: Amino acid metabolism > glutamate group amino acid biosynthesis > glutamate-derived amino acids > ornithine (7); Amino acid metabolism > glutamate group amino acid biosynthesis > glutamate-derived amino acids > arginine (6); Amino acid metabolism > glutamate group amino acid biosynthesis > glutamate-derived amino acids > gamma-aminobutyrate (GABA) (7); Amino acid metabolism > glutamate group amino acid biosynthesis > glutamate-derived amino acids > proline (7)

Amino acid metabolism > glutamate group amino acid biosynthesis > glutamate-derived amino acids > ornithine (7):
- NAGK (N-acetyl-l-glutamate kinase)
- AT4G17830 (Peptidase M20/M25/M40 family protein)
- NAGS2 (N-acetyl-l-glutamate synthase 2)
- NAGS1 (N-acetyl-l-glutamate synthase 1)
- AT2G19940 (Putative N-acetyl-gamma-glutamyl-phosphate reductase)
- WIN1 (HOPW1-1-interacting 1)
- AT2G37500 (arginine biosynthesis protein ArgJ family)

Amino acid metabolism > glutamate group amino acid biosynthesis > glutamate-derived amino acids > arginine (6):
CARA OTC CARB AT5G10920 AT4G24830 MBAC1

Amino acid metabolism > glutamate group amino acid biosynthesis > glutamate-derived amino acids > gamma-aminobutyrate (GABA) (7):
GAD, GAD4, GAD5, GAD3, AT5G41800, GAD2, AT1G08230

Amino acid metabolism > glutamate group amino acid biosynthesis > glutamate-derived amino acids > proline (7):
- PROT2 (proline transporter 2)
- P5CS2 (delta 1-pyrroline-5-carboxylate synthase 2)
- P5CR (pyrroline-5- carboxylate (P5C) reductase)
- PROT1 (proline transporter 1)
- P5CS1 (delta1-pyrroline-5-carboxylate synthase 1)
- ProT3 (proline transporter 3)
- DELTA-OAT (ornithine-delta-aminotransferase)
